Organism: Mangrovihabitans endophyticus. Proteins placed by automatic annotation (unreviewed entries).

Sub-pathway: protein N(6)-(lipoyl)lysine from octanoyl-[acyl-carrier-protein]
Step 1 of 2: lipoyl(octanoyl) transferase (EC 2.3.1.181). Genes: lipB (GCM10012284_22430, A0A8J3FNY2)
  octanoyl-[ACP] + L-lysyl-[protein] = N(6)-octanoyl-L-lysyl-[protein] + holo-[ACP] + H(+) [RHEA:17665]
Step 2 of 2: lipoyl synthase (EC 2.8.1.8). Genes: lipA (GCM10012284_22440, A0A8J3FN06)
  [[Fe-S] cluster scaffold protein carrying a second [4Fe-4S](2+) cluster] + N(6)-octanoyl-L-lysyl-[protein] + 2 oxidized [2Fe-2S]-[ferredoxin] + 2 S-adenosyl-L-methionine + 4 H(+) = [[Fe-S] cluster scaffold protein] + N(6)-[(R)-dihydrolipoyl]-L-lysyl-[protein] + 4 Fe(3+) + 2 hydrogen sulfide + 2 5'-deoxyadenosine + 2 L-methionine + 2 reduced [2Fe-2S]-[ferredoxin] [RHEA:16585]

Pathway: protein lipoylation via endogenous pathway (protein modification) in Mangrovihabitans endophyticus.
